Pentose phosphate pathway in Lentinus tigrinus ALCF2SS1-6

Class: Carbohydrate degradation. Proteins placed by automatic annotation (unreviewed entries).

Sub-pathway: D-ribose 5-phosphate from D-ribulose 5-phosphate (non-oxidative stage)
Step 1 of 1: ribose-5-phosphate isomerase (EC 5.3.1.6). Genes: L227DRAFT_553402 (A0A5C2RZQ5)
  aldehydo-D-ribose 5-phosphate = D-ribulose 5-phosphate [RHEA:14657]

Sub-pathway: D-glyceraldehyde 3-phosphate and beta-D-fructose 6-phosphate from D-ribose 5-phosphate and D-xylulose 5-phosphate (non-oxidative stage)
Step 2 of 3: transaldolase (EC 2.2.1.2). Genes: L227DRAFT_507445 (A0A5C2S2M3)
  D-sedoheptulose 7-phosphate + D-glyceraldehyde 3-phosphate = D-erythrose 4-phosphate + beta-D-fructose 6-phosphate [RHEA:17053]

Sub-pathway: D-ribulose 5-phosphate from D-glucose 6-phosphate (oxidative stage)
Step 1 of 3: glucose-6-phosphate dehydrogenase (NADP(+)) (EC 1.1.1.49); glucose-6-phosphate dehydrogenase [NAD(P)(+)] (EC 1.1.1.363). Genes: L227DRAFT_582497 (A0A5C2SV01)
  D-glucose 6-phosphate + NADP(+) = 6-phospho-D-glucono-1,5-lactone + NADPH + H(+) [RHEA:15841]
Step 2 of 3: 6-phosphogluconolactonase (EC 3.1.1.31). Genes: L227DRAFT_497570 (A0A5C2SHK6)
  6-phospho-D-glucono-1,5-lactone + H2O = 6-phospho-D-gluconate + H(+) [RHEA:12556]
Step 3 of 3: phosphogluconate dehydrogenase (NADP(+)-dependent, decarboxylating) (EC 1.1.1.44). Genes: L227DRAFT_536575 (A0A5C2RRE8), L227DRAFT_572971 (A0A5C2SHJ8)
  6-phospho-D-gluconate + NADP(+) = D-ribulose 5-phosphate + CO2 + NADPH [RHEA:10116]

Sub-pathway: D-xylulose 5-phosphate from D-ribulose 5-phosphate (non-oxidative stage)
Step 1 of 1: ribulose-phosphate 3-epimerase (EC 5.1.3.1). Genes: L227DRAFT_494425 (A0A5C2SP30)
  D-ribulose 5-phosphate = D-xylulose 5-phosphate [RHEA:13677]

Not placed at a step:
Other members. Genes: L227DRAFT_545714 (A0A5C2SCY7)
